Organism: Caldilinea aerophila DSM 14535 = NBRC 104270. Proteins placed by automatic annotation (unreviewed entries).

Sub-pathway: D-ribose 5-phosphate from beta-D-ribopyranose
Step 2 of 2: ribokinase (EC 2.7.1.15). Genes: rbsK (CLDAP_01700, I0HYX2)
  D-ribose + ATP = D-ribose 5-phosphate + ADP + H(+) [RHEA:13697]

Pathway: D-ribose degradation (carbohydrate metabolism) in Caldilinea aerophila DSM 14535 = NBRC 104270.
